Folate biosynthesis - Pseudomonas bambusae
KEGG pathway pbab00790
Organism: Pseudomonas bambusae (Prokaryotes > Bacteria > other Gammaproteobacteria > Pseudomonas)
Genes are placed on KEGG's reference pathway by orthology. The organism may not use every step.
Only part of this genome's gene assignments is listed here.
Class: Metabolism > Metabolism of cofactors and vitamins

[PreQ1 biosynthesis, GTP => 7-Aminomethyl-7-deazaguanine (module M00988, complete in this genome)]
Step 1: GTP => Formamidopyrimidine nucleoside triphosphate. GTP + H2O <=> Formamidopyrimidine nucleoside triphosphate (R00428, EC 3.5.4.16). Catalysed by GTP cyclohydrolase IA: folE (AAEO81_05325), folE (AAEO81_11280); GTP cyclohydrolase IB: folE2 (AAEO81_16505).
Step 2: Formamidopyrimidine nucleoside triphosphate => 2,5-Diaminopyrimidine nucleoside triphosphate. Formamidopyrimidine nucleoside triphosphate + H2O <=> 2,5-Diaminopyrimidine nucleoside triphosphate + Formate (R05046, EC 3.5.4.16). Catalysed by GTP cyclohydrolase IA: folE; GTP cyclohydrolase IB: folE2.
Step 3: 2,5-Diaminopyrimidine nucleoside triphosphate <=> 2,5-Diamino-6-(5'-triphosphoryl-3',4'-trihydroxy-2'-oxopentyl)-amino-4-oxopyrimidine (R05048, EC 3.5.4.16). Catalysed by GTP cyclohydrolase IA: folE; GTP cyclohydrolase IB: folE2.
Step 4: 2,5-Diamino-6-(5'-triphosphoryl-3',4'-trihydroxy-2'-oxopentyl)-amino-4-oxopyrimidine => 7,8-Dihydroneopterin 3'-triphosphate. 7,8-Dihydroneopterin 3'-triphosphate + H2O <=> 2,5-Diamino-6-(5'-triphosphoryl-3',4'-trihydroxy-2'-oxopentyl)-amino-4-oxopyrimidine (R04639, EC 3.5.4.16). Catalysed by GTP cyclohydrolase IA: folE; GTP cyclohydrolase IB: folE2.
Step 5: 7,8-Dihydroneopterin 3'-triphosphate => 6-Carboxy-5,6,7,8-tetrahydropterin. 7,8-Dihydroneopterin 3'-triphosphate + H2O <=> 6-Carboxy-5,6,7,8-tetrahydropterin + Acetaldehyde + Triphosphate (R09959, EC 4.1.2.50). Catalysed by 6-pyruvoyltetrahydropterin/6-carboxytetrahydropterin synthase: queD (AAEO81_10440).
Step 6: 6-Carboxy-5,6,7,8-tetrahydropterin => 7-Carboxy-7-carbaguanine. 6-Carboxy-5,6,7,8-tetrahydropterin <=> 7-Carboxy-7-carbaguanine + Ammonia (R10002, EC 4.3.99.3). Catalysed by 7-carboxy-7-deazaguanine synthase: queE (AAEO81_07295).
Step 7: 7-Carboxy-7-carbaguanine => 7-Cyano-7-carbaguanine. 2 ATP + Ammonia + 7-Carboxy-7-carbaguanine <=> 2 AMP + 2 Diphosphate + 7-Cyano-7-carbaguanine (R09978, EC 6.3.4.20). Catalysed by 7-cyano-7-deazaguanine synthase: queC (AAEO81_07300).
Step 8: 7-Cyano-7-carbaguanine => 7-Aminomethyl-7-carbaguanine. 7-Aminomethyl-7-carbaguanine + 2 NADP+ <=> 7-Cyano-7-carbaguanine + 2 NADPH + 2 H+ (R07605, EC 1.7.1.13). Catalysed by 7-cyano-7-deazaguanine reductase: queF (AAEO81_12435).

[Further reactions]
7,8-Dihydroneopterin => 6-(Hydroxymethyl)-7,8-dihydropterin. 7,8-Dihydroneopterin <=> Glycolaldehyde + 6-(Hydroxymethyl)-7,8-dihydropterin (R03504, EC 4.1.2.25). Catalysed by 7,8-dihydroneopterin aldolase/epimerase/oxygenase: folB (AAEO81_03045).
6-(Hydroxymethyl)-7,8-dihydropterin => 6-Hydroxymethyl-7,8-dihydropterin diphosphate. ATP + 6-(Hydroxymethyl)-7,8-dihydropterin <=> AMP + 6-Hydroxymethyl-7,8-dihydropterin diphosphate (R03503, EC 2.7.6.3). Catalysed by 2-amino-4-hydroxy-6-hydroxymethyldihydropteridine diphosphokinase: folK (AAEO81_03050), folK (AAEO81_04610).
6-(Hydroxymethyl)-7,8-dihydropterin => Dihydropteroate. 6-(Hydroxymethyl)-7,8-dihydropterin + 4-Aminobenzoate <=> Dihydropteroate + H2O (R03066, EC 2.5.1.15). Catalysed by dihydropteroate synthase: folP (AAEO81_26550).
6-Hydroxymethyl-7,8-dihydropterin diphosphate => Dihydropteroate. 6-Hydroxymethyl-7,8-dihydropterin diphosphate + 4-Aminobenzoate <=> Diphosphate + Dihydropteroate (R03067, EC 2.5.1.15). Catalysed by dihydropteroate synthase: folP.
Dihydrofolate <=> Tetrahydrofolate. Tetrahydrofolate + NAD+ <=> Dihydrofolate + NADH + H+ (R00936, EC 1.5.1.3). Catalysed by dihydromonapterin reductase / dihydrofolate reductase: folM (AAEO81_05330).
Dihydrofolate <=> Tetrahydrofolate. Tetrahydrofolate + NADP+ <=> Dihydrofolate + NADPH + H+ (R00939, EC 1.5.1.3). Catalysed by dihydromonapterin reductase / dihydrofolate reductase: folM.
GTP => 2,5-Diamino-6-(5-phospho-D-ribosylamino)pyrimidin-4(3H)-one. GTP + 4 H2O <=> Formate + 2,5-Diamino-6-(5-phospho-D-ribosylamino)pyrimidin-4(3H)-one + 2 Orthophosphate (R00425, EC 3.5.4.25). Catalysed by GTP cyclohydrolase II: ribA (AAEO81_03665); 3,4-dihydroxy 2-butanone 4-phosphate synthase / GTP cyclohydrolase II: ribBA (AAEO81_03635).
7,8-Dihydroneopterin 3'-triphosphate => 6-Pyruvoyltetrahydropterin. 7,8-Dihydroneopterin 3'-triphosphate <=> 6-Pyruvoyltetrahydropterin + Triphosphate (R04286, EC 4.2.3.12). Catalysed by 6-pyruvoyltetrahydropterin/6-carboxytetrahydropterin synthase: queD.
(8S)-3',8-Cyclo-7,8-dihydroguanosine 5'-triphosphate => Precursor Z. (8S)-3',8-Cyclo-7,8-dihydroguanosine 5'-triphosphate + H2O <=> Precursor Z + Diphosphate (R11372, EC 4.6.1.17). Catalysed by cyclic pyranopterin monophosphate synthase: moaC (AAEO81_05645).
Precursor Z => Molybdopterin. Precursor Z + 2 Thiocarboxy-[sulfur-carrier protein] <=> Molybdopterin + 2 Sulfur-carrier protein (R09395, EC 2.8.1.12). Catalysed by molybdopterin synthase catalytic subunit: moaE (AAEO81_05655).
Molybdopterin => Adenylated molybdopterin. ATP + Molybdopterin <=> Diphosphate + Adenylated molybdopterin (R09726, EC 2.7.7.75). Catalysed by molybdopterin adenylyltransferase: moaB (AAEO81_16880), moaB (AAEO81_20265).
7,8-Dihydroneopterin 3'-triphosphate <=> 7,8-Dihydromonapterin 3'-triphosphate (R11082, EC 5.1.99.7). Catalysed by D-erythro-7,8-dihydroneopterin triphosphate epimerase: folX (AAEO81_05320).
7,8-Dihydroneopterin => 7,8-Dihydroxanthopterin. 7,8-Dihydroneopterin + Oxygen <=> 7,8-Dihydroxanthopterin + Formate + Glycolaldehyde (R11037, EC 1.13.11.81). Catalysed by 7,8-dihydroneopterin aldolase/epimerase/oxygenase: folB.
7,8-Dihydroneopterin <=> 7,8-Dihydromonapterin (R11073, EC 5.1.99.8). Catalysed by 7,8-dihydroneopterin aldolase/epimerase/oxygenase: folB.
7,8-Dihydromonapterin => 5,6,7,8-Tetrahydromonapterin. 5,6,7,8-Tetrahydromonapterin + NADP+ <=> 7,8-Dihydromonapterin + NADPH + H+ (R11019, EC 1.5.1.50). Catalysed by dihydromonapterin reductase / dihydrofolate reductase: folM.
Tetrahydrobiopterin => 4a-Hydroxytetrahydrobiopterin. L-Phenylalanine + Tetrahydrobiopterin + Oxygen <=> L-Tyrosine + 4a-Hydroxytetrahydrobiopterin (R07211, EC 1.14.16.1). Catalysed by phenylalanine-4-hydroxylase: phhA (AAEO81_23385).
Chorismate => 4-Amino-4-deoxychorismate. Chorismate + L-Glutamine <=> 4-Amino-4-deoxychorismate + L-Glutamate (R01716, EC 2.6.1.85). Catalysed by para-aminobenzoate synthetase component I: pabB (AAEO81_14385).
4-Amino-4-deoxychorismate => 4-Aminobenzoate. 4-Amino-4-deoxychorismate <=> 4-Aminobenzoate + Pyruvate (R05553, EC 4.1.3.38). Catalysed by 4-amino-4-deoxychorismate lyase: pabC (AAEO81_09945).

[Modules complete in this genome]
PreQ1 biosynthesis, GTP => 7-Aminomethyl-7-deazaguanine (M00988)
